Butanoate metabolism in Azospirillum halopraeferens DSM 3675
Subsystem of EMBL GEMs Azospirillum halopraeferens DSM 3675, a genome-scale metabolic model of Azospirillum halopraeferens DSM 3675. It holds 3 reactions and 2 genes.
The model file names no subsystems; reactions are grouped by the subsystem or pathway that their identifiers have in BiGG, VMH, KEGG or MetaCyc, so a group may be only a fragment of its pathway.

1. Acetoin dehydrogenase (ACTD), EC 1.1.1.303
   NAD+ + R Acetoin → H+ + NADH + Diacetyl  (cytosol)
   Genes: WP_029007404.1

2. Acetoin dehydrogenase (ACTDa)
   NADP+ + R Acetoin → H+ + NADPH + Diacetyl  (cytosol)
   Genes: WP_029007404.1

3. HCO3 equilibration reaction (HCO3E), EC 4.2.1.1
   CO2 + H2O ⇌ H+ + Bicarbonate  (cytosol)
   Genes: WP_035692464.1 (can also be spontaneous)